# Ascorbate and aldarate metabolism - Shewanella carassii
KEGG pathway scaa00053
Organism: Shewanella carassii (Prokaryotes > Bacteria > other Gammaproteobacteria > Shewanella)
The steps and any description are KEGG's general ones. This genome's genes are matched to them by orthology.
Only part of this genome's gene assignments is listed here.
Class: Metabolism > Carbohydrate metabolism

[UDP-GlcA/GalA biosynthesis, UDP-Glc => UDP-GlcA => UDP-GalA (module M00999, complete in this genome)]
Step 1: UDP-glucose => UDP-glucuronate. UDP-glucose + H2O + 2 NAD+ <=> UDP-glucuronate + 2 NADH + 2 H+ (R00286, EC 1.1.1.22). Catalysed by UDPglucose 6-dehydrogenase: ugd (TUM17387_14640).
Step 2: UDP-glucuronate <=> UDP-D-galacturonate (R01385, EC 5.1.3.6). Catalysed by UDP-glucuronate 4-epimerase: wcvA (TUM17387_14650).

[Modules complete in this genome]
* UDP-GlcA/GalA biosynthesis, UDP-Glc => UDP-GlcA => UDP-GalA (M00999)
